# Protein biosynthesis > translation initiation > Pre-Initiation Complex (PIC) module > eIF1 PIC assembly factor activity > assembly factor (eIF1)

Organism: Utricularia gibba
Source: MapMan bin assignment (PLAZA 5.0)

Genes assigned to this bin (4):
unitig_26.g9966, unitig_578.g16767, unitig_746.g26808, unitig_749.g13970

Identifier: 17.4.1.1.1
Parent bin: Protein biosynthesis > translation initiation > Pre-Initiation Complex (PIC) module > eIF1 PIC assembly factor activity
